Pathway: Sulfoquinovose metabolism - Spirosoma endbachense
KEGG pathway senf00566
Organism: Spirosoma endbachense (Prokaryotes > Bacteria > Bacteroidota > Spirosoma)
Derived from the reference map by orthology, which does not show that the pathway is active here.

[Reactions]
* (2R)-3-Sulfolactate <=> 3-Sulfopyruvate. (2R)-3-Sulfolactate + NAD+ <=> 3-Sulfopyruvate + NADH + H+ (R07136, EC 1.1.1.37). Catalysed by malate dehydrogenase: mdh (GJR95_29250).

[Other genes on the map]
* GJR95_04565: LLM class flavin-dependent oxidoreductase [K26058; EC 1.14.14.181]
* GJR95_24645: LLM class flavin-dependent oxidoreductase [K26058; EC 1.14.14.181]
